Fructose and mannose metabolism - Musca domestica (house fly)
KEGG pathway mde00051
Organism: Musca domestica (house fly) (Eukaryotes > Animals > Insects > Diptera)
Projected from a reference pathway through KEGG orthologs, so not all of it need apply to this organism.
Class: Metabolism > Carbohydrate metabolism

GDP-Man biosynthesis, Man => GDP-Man (module M01015, complete in this genome):
1) D-Mannose => D-Mannose 6-phosphate. ATP + D-Mannose <=> ADP + D-Mannose 6-phosphate (R01326, EC 2.7.1.1). Catalysed by hexokinase: 101891381, 101896114, Hex-A (105261744), 109612049, 131801558.
2) D-Mannose 6-phosphate <=> D-Mannose 1-phosphate (R01818, EC 5.4.2.8). Catalysed by phosphomannomutase: Pmm2 (101901415).
3) D-Mannose 1-phosphate => GDP-mannose. GTP + D-Mannose 1-phosphate <=> Diphosphate + GDP-mannose (R00885, EC 2.7.7.13). Catalysed by mannose-1-phosphate guanylyltransferase: Gmppb (101892812), Gmppa (101899327).

GDP-L-Fuc biosynthesis, GDP-Man => GDP-L-Fuc (module M01016, complete in this genome):
1) GDP-mannose => GDP-4-dehydro-6-deoxy-D-mannose. GDP-mannose <=> GDP-4-dehydro-6-deoxy-D-mannose + H2O (R00888, EC 4.2.1.47). Catalysed by GDPmannose 4,6-dehydratase: Gmd (101896811).
2) GDP-4-dehydro-6-deoxy-D-mannose => GDP-L-fucose. GDP-L-fucose + NADP+ <=> GDP-4-dehydro-6-deoxy-D-mannose + NADPH + H+ (R05692, EC 1.1.1.271). Catalysed by GDP-L-fucose synthase: Gmer (101891786).

Further reactions:
D-Fructose 6-phosphate <=> D-Mannose 6-phosphate. D-Mannose 6-phosphate <=> D-Fructose 6-phosphate (R00772, EC 5.3.1.8). Catalysed by mannose-6-phosphate isomerase: Mpi (101887315).
D-Fructose => D-Fructose 6-phosphate. ATP + D-Fructose <=> ADP + D-Fructose 6-phosphate (R00760, EC 2.7.1.1). Catalysed by hexokinase: 101891381, 101896114, Hex-A, 109612049, 131801558.
D-Fructose 6-phosphate => D-Fructose 1,6-bisphosphate. ATP + D-Fructose 6-phosphate <=> ADP + D-Fructose 1,6-bisphosphate (R00756, EC 2.7.1.11). Catalysed by 6-phosphofructokinase 1: Pfk (101891392).
D-Fructose 1,6-bisphosphate => D-Fructose 6-phosphate. D-Fructose 1,6-bisphosphate + H2O <=> D-Fructose 6-phosphate + Orthophosphate (R00762, EC 3.1.3.11). Catalysed by fructose-1,6-bisphosphatase I: fbp (101901027).
D-Fructose 1,6-bisphosphate <=> D-Glyceraldehyde 3-phosphate. D-Fructose 1,6-bisphosphate <=> Glycerone phosphate + D-Glyceraldehyde 3-phosphate (R01068, EC 4.1.2.13). Catalysed by fructose-bisphosphate aldolase, class I: 101887606, 101896342.
D-Glyceraldehyde 3-phosphate <=> Glycerone phosphate (R01015, EC 5.3.1.1). Catalysed by triosephosphate isomerase (TIM): 101887841, Tpi (131800540).
beta-D-Fructose 2,6-bisphosphate => D-Fructose 6-phosphate. beta-D-Fructose 2,6-bisphosphate + H2O <=> D-Fructose 6-phosphate + Orthophosphate (R00763, EC 3.1.3.46). Catalysed by 6-phosphofructo-2-kinase / fructose-2,6-biphosphatase 2: Pfrx (101893622).
D-Fructose => D-Fructose 1-phosphate. ATP + D-Fructose <=> ADP + D-Fructose 1-phosphate (R00866, EC 2.7.1.3). Catalysed by ketohexokinase: 101899690.
D-Fructose 1-phosphate <=> Glycerone phosphate + D-Glyceraldehyde (R02568, EC 4.1.2.13). Catalysed by fructose-bisphosphate aldolase, class I: 101887606, 101896342.
D-Sorbitol <=> D-Fructose. D-Sorbitol + NAD+ <=> D-Fructose + NADH + H+ (R00875, EC 1.1.1.14). Catalysed by L-iditol 2-dehydrogenase: Sodh1 (101887985).
D-Sorbitol <=> alpha-D-Glucose. D-Sorbitol + NADP+ <=> alpha-D-Glucose + NADPH + H+ (R01787, EC 1.1.1.21). Catalysed by aldehyde reductase: 101894281, 101900347, 101901824, 131803913.

Compounds on the reference map, across all species:
D-Fructose 6-phosphate; D-Fructose; GDP-mannose; Glycerone phosphate; D-Glyceraldehyde 3-phosphate; D-Mannose; (S)-Lactate; L-Sorbose; alpha-D-Glucose; D-Mannose 6-phosphate; GDP-L-fucose; D-Fructose 1,6-bisphosphate; Mannitol; (S)-Lactaldehyde; Mannan; L-Rhamnose; D-Glyceraldehyde; D-Mannose 1-phosphate; D-Mannitol 1-phosphate; beta-D-Fructose 2,6-bisphosphate; D-Sorbitol; L-Rhamnulose; GDP-D-mannuronate; L-Fucose; D-Fructose 1-phosphate; Sorbitol 6-phosphate; L-Fuculose 1-phosphate; L-Rhamnulose 1-phosphate; GDP-4-dehydro-6-deoxy-D-mannose; Fructan; D-Allose; L-Fuconate; L-Fuculose; (Alginate)n; L-Rhamnonate; L-Rhamnofuranose; 1,4-beta-D-Mannan; Sorbose 1-phosphate; D-Allose 6-phosphate; GDP-6-deoxy-D-talose; L-Fucose 1-phosphate; L-Rhamnono-1,4-lactone; GDP-6-deoxy-D-mannose; beta-D-Fructose 2-phosphate; 2-Dehydro-3-deoxy-L-fuconate; 2-Dehydro-3-deoxy-L-rhamnonate; (beta-D-Mannuronate)n; Oligouronide with 4-deoxy-alpha-L-erythro-hex-4-enopyranuronosyl group; ADP-mannose; 2-(alpha-D-Mannosyl)-3-phosphoglycerate; 2-O-(alpha-D-Mannosyl)-D-glycerate; L-Fucono-1,5-lactone; D-Allulose 6-phosphate; 2,4-Diketo-3-deoxy-L-fuconate; alpha-L-Fucopyranose; beta-L-Fucopyranose

Modules complete in this genome:
GDP-L-Fuc biosynthesis, GDP-Man => GDP-L-Fuc (M01016)
GDP-Man biosynthesis, Man => GDP-Man (M01015)
GDP-Man biosynthesis, Fru-6P => GDP-Man (M01000)

Related pathways:
Glycolysis / Gluconeogenesis; Galactose metabolism; Ascorbate and aldarate metabolism; N-Glycan biosynthesis; Amino sugar and nucleotide sugar metabolism; Pyruvate metabolism
